Organism: Halopelagius longus. Proteins placed by automatic annotation (unreviewed entries).

Other members. Genes: DWB78_01220 (A0A1H1AMT9)

Pathway: protein glycosylation (protein modification) in Halopelagius longus.
